A KEGG organism pathway
Organism: Kosakonia oryzae (Prokaryotes > Bacteria > Enterobacteria > Kosakonia)
Projected from a reference pathway through KEGG orthologs, so not all of it need apply to this organism.

Reaction sequence 1
Step 1: Uracil <=> 5,6-Dihydrouracil. 5,6-Dihydrouracil + NAD+ <=> Uracil + NADH + H+ (R00977, EC 1.3.1.1). Catalysed by dihydropyrimidine dehydrogenase (NAD+) subunit PreT: AWR26_18465; dihydropyrimidine dehydrogenase (NAD+) subunit PreA: preA (AWR26_18470).
Step 2: 5,6-Dihydrouracil <=> 3-Ureidopropionate. 5,6-Dihydrouracil + H2O <=> 3-Ureidopropionate (R02269, EC 3.5.2.2). Catalysed by dihydropyrimidinase: hydA (AWR26_18475).
Step 3: 3-Ureidopropionate <=> beta-Alanine. 3-Ureidopropionate + H2O <=> beta-Alanine + CO2 + Ammonia (R00905, EC 3.5.1.6). Catalysed by beta-ureidopropionase / N-carbamoyl-L-amino-acid hydrolase: AWR26_07360, AWR26_18480.
Step 4: New starting compound: Thymine => (R)-5,6-Dihydrothymine. (R)-5,6-Dihydrothymine + NAD+ <=> Thymine + NADH + H+ (R11026, EC 1.3.1.1). Catalysed by dihydropyrimidine dehydrogenase (NAD+) subunit PreT: AWR26_18465; dihydropyrimidine dehydrogenase (NAD+) subunit PreA: preA.
Step 5: (R)-5,6-Dihydrothymine => (R)-3-Ureidoisobutyrate. (R)-5,6-Dihydrothymine + H2O <=> (R)-3-Ureidoisobutyrate (R03055, EC 3.5.2.2). Catalysed by dihydropyrimidinase: hydA.
Step 6: (R)-3-Ureidoisobutyrate => (R)-3-Amino-2-methylpropanoate. (R)-3-Ureidoisobutyrate + H2O <=> (R)-3-Amino-2-methylpropanoate + CO2 + Ammonia (R04666, EC 3.5.1.6). Catalysed by beta-ureidopropionase / N-carbamoyl-L-amino-acid hydrolase: AWR26_07360, AWR26_18480.

Further reactions
Propenoyl-CoA <=> 3-Hydroxypropionyl-CoA. 3-Hydroxypropionyl-CoA <=> Propenoyl-CoA + H2O (R03045, EC 4.2.1.17). Catalysed by 3-hydroxyacyl-CoA dehydrogenase / enoyl-CoA hydratase / 3-hydroxybutyryl-CoA epimerase: fadJ (AWR26_07825); 3-hydroxyacyl-CoA dehydrogenase / enoyl-CoA hydratase / 3-hydroxybutyryl-CoA epimerase / enoyl-CoA isomerase: fadB (AWR26_23955).
beta-Alanine <=> 3-Oxopropanoate. beta-Alanine + 2-Oxoglutarate <=> 3-Oxopropanoate + L-Glutamate (R00908, EC 2.6.1.19, 2.6.1.55). Catalysed by 4-aminobutyrate aminotransferase: AWR26_01510; taurine---2-oxoglutarate transaminase: AWR26_18430.
beta-Alanine => Pantothenate. ATP + (R)-Pantoate + beta-Alanine <=> AMP + Diphosphate + Pantothenate (R02473, EC 6.3.2.1). Catalysed by pantoate--beta-alanine ligase: panC (AWR26_20815).
L-Aspartate => beta-Alanine. L-Aspartate <=> beta-Alanine + CO2 (R00489, EC 4.1.1.11). Catalysed by aspartate 1-decarboxylase: panD (AWR26_20820).
3-Aminopropanal => beta-Alanine. 3-Aminopropanal + NAD+ + H2O <=> beta-Alanine + NADH + H+ (R00904, EC 1.2.1.3). Catalysed by aldehyde dehydrogenase (NAD+): AWR26_13385.
4-Aminobutyraldehyde => 4-Aminobutanoate. 4-Aminobutyraldehyde + NAD+ + H2O <=> 4-Aminobutanoate + NADH + H+ (R02549, EC 1.2.1.19, 1.2.1.3). Catalysed by aldehyde dehydrogenase (NAD+): AWR26_13385; aminobutyraldehyde dehydrogenase: patD (AWR26_12560).

Name of this pathway: beta-Alanine metabolism - Kosakonia oryzae
KEGG pathway kor00410
Class: Metabolism > Metabolism of other amino acids

Modules complete in this genome
Pyrimidine degradation, uracil => beta-alanine, thymine => 3-aminoisobutanoate (M00046)
